PHAs Metabolism in Cellulophaga lytica DSM 7489
Subsystem of EMBL GEMs Cellulophaga lytica DSM 7489, a genome-scale metabolic model of Cellulophaga lytica DSM 7489. It holds 4 reactions and 1 gene.
The model file names no subsystems; reactions are grouped by the subsystem or pathway that their identifiers have in BiGG, VMH, KEGG or MetaCyc, so a group may be only a fragment of its pathway.

1. 3 Hydroxyacyl ACPCoA Transacylase
   (R)-3-Hydroxydodecanoyl-[acyl-carrier protein] + CoA <=> Acyl carrier protein + (R)-3-Hydroxydodecanoyl-CoA  (cytosol)
   Genes: CELLY_RS12365

2. 3 Hydroxyacyl ACPCoA Transacylase
   (R)-3-Hydroxytetradecanoyl-[acyl-carrier protein] + CoA <=> Acyl carrier protein + (R)-3-hydroxytetradecanoyl-coa  (cytosol)
   Genes: CELLY_RS12365

3. 3R  3 Hydroxyacyl CoANADP oxidoreductase, EC 1.1.1.36
   3-Oxotetradecanoyl-CoA + H+ + NADPH <=> NADP+ + (R)-3-hydroxytetradecanoyl-coa  (cytosol)

4. R  Hydroxyacyl CoANADP oxidoreductase
   3-Oxododecanoyl-CoA + H+ + NADPH <=> NADP+ + (R)-3-Hydroxydodecanoyl-CoA  (cytosol)